One subsystem of Gut microbiome atlas model msp_0784, a genome-scale metabolic model of unclassified Ruminococcaceae (metagenomic species pangenome msp_0784): 15 reactions.
The model file names no subsystems; reactions are grouped by the subsystem or pathway that their identifiers have in BiGG, VMH, KEGG or MetaCyc, so a group may be only a fragment of its pathway.

1. 5,6,7,8-Tetrahydrofolate:NAD+ oxidoreductase, EC 1.5.1.3
   NADH + H+ + Dihydrofolate → NAD + Tetrahydrofolate  (cytosol)

2. Formate:tetrahydrofolate ligase (ADP-forming), EC 3.5.4.9, 6.3.4.3
   ATP + Formate + Tetrahydrofolate → ADP + Phosphate + 10-Formyltetrahydrofolate  (cytosol)

3. 5,10-Methenyltetrahydrofolate 5-hydrolase(decyclizing), EC 3.5.4.9, 6.3.4.3
   H2O + 5-10-Methenyltetrahydrofolate ⇌ H+ + 10-Formyltetrahydrofolate  (cytosol)

4. 10-Formyltetrahydrofolate:L-methionyl-tRNA N-formyltransferase, EC 2.1.2.9
   10-Formyltetrahydrofolate + L-Methionyl-tRNA → H+ + Tetrahydrofolate + N-Formylmethionyl-tRNA  (cytosol)

5. dihydrofolate reductase, EC 1.5.1.3
   2 NADP + Tetrahydrofolate → 2 NADPH + 2 H+ + Folate  (cytosol)

6. 5,6,7,8-Tetrahydrofolate:NAD+ oxidoreductase, EC 1.5.1.3
   2 NAD + Tetrahydrofolate ⇌ 2 NADH + 2 H+ + Folate  (cytosol)

7. 5,6,7,8-Tetrahydrofolate:NADP+ oxidoreductase, EC 1.5.1.3
   NADPH + H+ + Dihydrofolate → NADP + Tetrahydrofolate  (cytosol)

8. 5,10-methylenetetrahydrofolate:NADP+ oxidoreductase, EC 1.5.1.5
   NADP + 5-10-Methylenetetrahydrofolate ⇌ NADPH + 5-10-Methenyltetrahydrofolate  (cytosol)

9. S-Aminomethyldihydrolipoylprotein:(6S)-tetrahydrofolate, EC 2.1.2.10
   H2O + 5-10-Methenyltetrahydrofolate ⇌ H+ + 5-Formyltetrahydrofolate  (cytosol)

10. 5-Formyltetrahydrofolate cyclo-ligase (ADP-forming), EC 6.3.3.2
   ATP + 5-Formyltetrahydrofolate → ADP + Phosphate + 5-10-Methenyltetrahydrofolate  (cytosol)

11. rxn03005, EC 2.1.2.2
   H2O + 5-10-Methenyltetrahydrofolate + GAR → 2 H+ + Tetrahydrofolate + N-Formyl-GAR  (cytosol)

12. 5-methyltetrahydrofolate:NADP+ oxidoreductase, EC 1.5.1.20, 1.7.99.5
   NADPH + H+ + 5-10-Methylenetetrahydrofolate → NADP + 5-Methyltetrahydrofolate  (cytosol)

13. Dihydrofolate:NAD+ oxidoreductase, EC 1.5.1.3
   NAD + Dihydrofolate → NADH + H+ + Folate  (cytosol)

14. Dihydrofolate:NADP+ oxidoreductase, EC 1.5.1.3
   NADP + Dihydrofolate → NADPH + H+ + Folate  (cytosol)

15. 5-methyltetrahydrofolate:NAD+ oxidoreductase, EC 1.5.1.20
   NADH + H+ + 5-10-Methylenetetrahydrofolate → NAD + 5-Methyltetrahydrofolate  (cytosol)

Subsystem: One carbon pool by folate